One subsystem of EMBL GEMs Stanieria cyanosphaera PCC 7437, a genome-scale metabolic model of Stanieria cyanosphaera PCC 7437: 25 reactions and 37 genes.
The model file names no subsystems; reactions are grouped by the subsystem or pathway that their identifiers have in BiGG, VMH, KEGG or MetaCyc, so a group may be only a fragment of its pathway.

1. Alcohol dehydrogenase (ethanol, NADP), EC 1.1.1.1, 1.1.1.184, 1.1.1.2
   Ethanol + NADP+ <-> Acetaldehyde + H+ + NADPH  (cytosol)
   Genes: WP_015194546.1

2. Enolase, EC 4.2.1.11
   D-Glycerate 2-phosphate <-> H2O + Phosphoenolpyruvate  (cytosol)
   Genes: WP_015191895.1

3. Pyruvate kinase, EC 2.7.1.40
   ADP + H+ + Phosphoenolpyruvate -> ATP + Pyruvate  (cytosol)
   Genes: WP_015191664.1 or WP_015192399.1

4. L-lactate dehydrogenase, EC 1.1.1.27
   L-Lactate + NAD+ <-> H+ + NADH + Pyruvate  (cytosol)
   Genes: WP_015212020.1

5. Pyruvate dehydrogenase, EC 2.3.1.12
   CoA + NAD+ + Pyruvate -> Acetyl-CoA + CO2 + NADH  (cytosol)
   Genes: WP_015192127.1 and WP_015192520.1 and WP_015195058.1

6. Phosphoenolpyruvate synthase, EC 2.7.9.2
   ATP + H2O + Pyruvate -> AMP + 2 H+ + Phosphoenolpyruvate + Phosphate  (cytosol)
   Genes: WP_015192156.1 or WP_015192383.1 or WP_015193148.1

7. Glucose-1-phosphatase, EC 3.1.3.10
   D-Glucose 1-phosphate + H2O -> D-Glucose + Phosphate  (periplasm)
   Genes: WP_015195259.1

8. Glucose 6 phosphate isomerase, EC 5.3.1.9
   Beta D glucose 6 phosphate <-> D-Fructose 6-phosphate  (cytosol)
   Genes: WP_015193169.1

9. Fructose 6-phosphate aldolase, EC 4.1.2
   D-Fructose 6-phosphate <-> Dihydroxyacetone + Glyceraldehyde 3-phosphate  (cytosol)
   Genes: WP_015192380.1

10. Fructose-bisphosphate aldolase, EC 4.1.2.13
   D-Fructose 1,6-bisphosphate <-> Dihydroxyacetone phosphate + Glyceraldehyde 3-phosphate  (cytosol)
   Genes: WP_015192167.1 or WP_015195409.1

11. Triose-phosphate isomerase, EC 5.3.1.1
   Dihydroxyacetone phosphate <-> Glyceraldehyde 3-phosphate  (cytosol)
   Genes: WP_015191564.1

12. Glyceraldehyde-3-phosphate dehydrogenase, EC 1.2.1.59
   Glyceraldehyde 3-phosphate + NAD+ + Phosphate <-> 3-Phospho-D-glyceroyl phosphate + H+ + NADH  (cytosol)
   Genes: WP_015191894.1

13. Glyceraldehyde-3-phosphate dehydrogenase (NAD(P)+) (phosphorylating), EC 1.2.1.59
   3-Phospho-D-glyceroyl phosphate + H+ + NADPH -> Glyceraldehyde 3-phosphate + NADP+ + Phosphate  (cytosol)
   Genes: WP_015191528.1

14. Phosphoglycerate kinase, EC 2.7.2.3
   3-Phospho-D-glycerate + ATP <-> 3-Phospho-D-glyceroyl phosphate + ADP  (cytosol)
   Genes: WP_015193656.1

15. Phosphofructokinase, EC 2.7.1.11
   ATP + D-Fructose 6-phosphate -> ADP + D-Fructose 1,6-bisphosphate + H+  (cytosol)
   Genes: WP_015191828.1

16. Fructose-bisphosphatase, EC 3.1.3.11
   D-Fructose 1,6-bisphosphate + H2O -> D-Fructose 6-phosphate + Phosphate  (cytosol)
   Genes: WP_015193053.1 or WP_015194206.1

17. Glucose-6-phosphate isomerase, EC 5.3.1.9
   D-Glucose 6-phosphate <-> D-Fructose 6-phosphate  (cytosol)
   Genes: WP_015193169.1

18. Phosphoglycerate mutase, EC 5.4.2.12
   D-Glycerate 2-phosphate <-> 3-Phospho-D-glycerate  (cytosol)
   Genes: WP_015191890.1 or WP_015193238.1 or WP_015194126.1 or WP_041620027.1

19. Glucose-6-phosphate phosphatase, EC 3.1.3.9
   D-Glucose 6-phosphate + H2O -> D-Glucose + Phosphate  (cytosol)
   Genes: WP_015192447.1 or WP_015194013.1

20. Hexokinase (D-glucose:ATP), EC 2.7.1.2
   ATP + D-Glucose -> ADP + D-Glucose 6-phosphate + H+  (cytosol)
   Genes: WP_015192220.1 or WP_015195610.1

21. 1,4-alpha-glucan branching enzyme (glycogen -> bglycogen), EC 2.4.1.18
   Glycogen -> Branching glycogen  (cytosol)
   Genes: WP_015193029.1

22. Glycogen phosphorylase, EC 2.4.1.1
   Branching glycogen + Phosphate -> D-Glucose 1-phosphate  (cytosol)
   Genes: WP_015191896.1

23. Glucose-1-phosphate adenylyltransferase, EC 2.7.7.27
   ATP + D-Glucose 1-phosphate + H+ -> ADPglucose + Diphosphate  (cytosol)
   Genes: WP_015195259.1

24. Glycogen synthase (ADPGlc), EC 2.4.1.21
   ADPglucose -> ADP + Glycogen + H+  (cytosol)
   Genes: WP_015194686.1 or WP_015195303.1

25. Glycogen phosphorylase
   Glycogen + Phosphate -> D-Glucose 1-phosphate  (cytosol)
   Genes: WP_015191896.1 or WP_015193029.1 or WP_015193406.1 or WP_015212119.1

Subsystem: Glycolysis / Gluconeogenesis